Pathway: Lipoic acid metabolism - Xanthomonas euvesicatoria pv. citrumelo F1
KEGG pathway xax00785
Organism: Xanthomonas euvesicatoria pv. citrumelo F1 (Prokaryotes > Bacteria > other Gammaproteobacteria > Xanthomonas)
Projected from a reference pathway through KEGG orthologs, so not all of it need apply to this organism.
Class: Metabolism > Metabolism of cofactors and vitamins

## Pyruvate oxidation, pyruvate => acetyl-CoA (module M00307, complete in this genome)
Step 1: Pyruvate + Thiamin diphosphate => 2-(alpha-Hydroxyethyl)thiamine diphosphate. Pyruvate + Thiamin diphosphate <=> 2-(alpha-Hydroxyethyl)thiamine diphosphate + CO2 (R00014, EC 1.2.4.1). Catalysed by pyruvate dehydrogenase E1 component: aceE (XACM_0567).
Step 2: 2-(alpha-Hydroxyethyl)thiamine diphosphate + Enzyme N6-(lipoyl)lysine <=> [Dihydrolipoyllysine-residue acetyltransferase] S-acetyldihydrolipoyllysine + Thiamin diphosphate (R03270, EC 1.2.4.1). Catalysed by pyruvate dehydrogenase E1 component: aceE.
Step 3: [Dihydrolipoyllysine-residue acetyltransferase] S-acetyldihydrolipoyllysine => Acetyl-CoA + Enzyme N6-(dihydrolipoyl)lysine. Acetyl-CoA + Enzyme N6-(dihydrolipoyl)lysine <=> CoA + [Dihydrolipoyllysine-residue acetyltransferase] S-acetyldihydrolipoyllysine (R02569, EC 2.3.1.12). Catalysed by pyruvate dehydrogenase E2 component (dihydrolipoyllysine-residue acetyltransferase): XACM_3556.
- Alternative to steps 1-3: Pyruvate => Acetyl-CoA. Pyruvate + CoA + NAD+ <=> Acetyl-CoA + CO2 + NADH + H+ (R00209, EC 1.2.1.104). Catalysed by pyruvate dehydrogenase E1 component: aceE; dihydrolipoyl dehydrogenase: ldp (XACM_1504), lpdA (XACM_3554); pyruvate dehydrogenase E2 component (dihydrolipoyllysine-residue acetyltransferase): XACM_3556.
Step 4: Enzyme N6-(dihydrolipoyl)lysine <=> Enzyme N6-(lipoyl)lysine. Enzyme N6-(dihydrolipoyl)lysine + NAD+ <=> Enzyme N6-(lipoyl)lysine + NADH + H+ (R07618, EC 1.8.1.4). Catalysed by dihydrolipoyl dehydrogenase: ldp, lpdA.

## Lipoic acid biosynthesis, plants and bacteria, octanoyl-ACP => dihydrolipoyl-E2/H (module M00881, complete in this genome)
Step 1: Octanoyl-[acp] => [Lipoyl-carrier protein E2]-N6-octanoyl-L-lysine. Octanoyl-[acp] + Lipoyl-carrier protein E2 <=> [Lipoyl-carrier protein E2]-N6-octanoyl-L-lysine + Acyl-carrier protein (R12427, EC 2.3.1.181). Catalysed by lipoyl(octanoyl) transferase: lipB (XACM_0672).
Step 2: [Lipoyl-carrier protein E2]-N6-octanoyl-L-lysine => Enzyme N6-(dihydrolipoyl)lysine. [Lipoyl-carrier protein E2]-N6-octanoyl-L-lysine + [Fe-S] cluster scaffold protein carrying a [4Fe-4S]2+ cluster + 2 S-Adenosyl-L-methionine + 2 Reduced [2Fe-2S] ferredoxin + 8 H+ <=> Enzyme N6-(dihydrolipoyl)lysine + [Fe-S] cluster scaffold protein + 2 Hydrogen sulfide + 4 Fe2+ + 2 L-Methionine + 2 5'-Deoxyadenosine + 2 Oxidized [2Fe-2S] ferredoxin (R12423, EC 2.8.1.8). Catalysed by lipoyl synthase: lipA (XACM_0673).
Step 3: From the substrate of step 1: Octanoyl-[acp] => [Glycine cleavage system H]-N6-octanoyl-L-lysine. Octanoyl-[acp] + Glycine cleavage system H <=> [Glycine cleavage system H]-N6-octanoyl-L-lysine + Acyl-carrier protein (R12428, EC 2.3.1.181). Catalysed by lipoyl(octanoyl) transferase: lipB.
Step 4: [Glycine cleavage system H]-N6-octanoyl-L-lysine => Dihydrolipoylprotein. [Glycine cleavage system H]-N6-octanoyl-L-lysine + [Fe-S] cluster scaffold protein carrying a [4Fe-4S]2+ cluster + 2 S-Adenosyl-L-methionine + 2 Reduced [2Fe-2S] ferredoxin + 8 H+ <=> Dihydrolipoylprotein + [Fe-S] cluster scaffold protein + 2 Hydrogen sulfide + 4 Fe2+ + 2 L-Methionine + 2 5'-Deoxyadenosine + 2 Oxidized [2Fe-2S] ferredoxin (R12424, EC 2.8.1.8). Catalysed by lipoyl synthase: lipA.

## Glycine cleavage system (module M00621, complete in this genome)
Step 1: Glycine + Lipoylprotein <=> [Protein]-S8-aminomethyldihydrolipoyllysine + CO2 (R03425, EC 1.4.4.2). Catalysed by glycine cleavage system P protein (glycine dehydrogenase): gcvP (XACM_1185).
Step 2: [Protein]-S8-aminomethyldihydrolipoyllysine + Tetrahydrofolate <=> Dihydrolipoylprotein + 5,10-Methylenetetrahydrofolate + Ammonia (R04125, EC 2.1.2.10). Catalysed by glycine cleavage system T protein (aminomethyltransferase): gcvT (XACM_2981).
Step 3: Dihydrolipoylprotein <=> Lipoylprotein. Dihydrolipoylprotein + NAD+ <=> Lipoylprotein + NADH + H+ (R03815, EC 1.8.1.4). Catalysed by dihydrolipoyl dehydrogenase: ldp, lpdA.
Step 4: From the substrate of step 2: Glycine + Tetrahydrofolate => Ammonia + 5,10-Methylenetetrahydrofolate. Glycine + Tetrahydrofolate + NAD+ <=> 5,10-Methylenetetrahydrofolate + Ammonia + CO2 + NADH + H+ (R01221, EC 1.4.1.27). Catalysed by glycine cleavage system P protein (glycine dehydrogenase): gcvP; dihydrolipoyl dehydrogenase: ldp, lpdA; glycine cleavage system T protein (aminomethyltransferase): gcvT; glycine cleavage system H protein: gcvH (XACM_2980).

## Further reactions
- Links Enzyme N6-(dihydrolipoyl)lysine + 2-Methylpropanoyl-CoA and [Dihydrolipoyllysine-residue (2-methylpropanoyl)transferase] S-(2-methylpropanoyl)dihydrolipoyllysine. 2-Methylpropanoyl-CoA + Enzyme N6-(dihydrolipoyl)lysine <=> CoA + [Dihydrolipoyllysine-residue (2-methylpropanoyl)transferase] S-(2-methylpropanoyl)dihydrolipoyllysine (R02662, EC 2.3.1.168). Catalysed by 2-oxoisovalerate dehydrogenase E2 component (dihydrolipoyl transacylase): XACM_0436.
- Links Enzyme N6-(dihydrolipoyl)lysine + (S)-2-Methylbutanoyl-CoA and [Dihydrolipoyllysine-residue (2-methylpropanoyl)transferase] S-(2-methylbutanoyl)dihydrolipoyllysine. (S)-2-Methylbutanoyl-CoA + Enzyme N6-(dihydrolipoyl)lysine <=> CoA + [Dihydrolipoyllysine-residue (2-methylpropanoyl)transferase] S-(2-methylbutanoyl)dihydrolipoyllysine (R03174, EC 2.3.1.168). Catalysed by 2-oxoisovalerate dehydrogenase E2 component (dihydrolipoyl transacylase): XACM_0436.
- Links Enzyme N6-(dihydrolipoyl)lysine + 3-Methylbutanoyl-CoA and [Dihydrolipoyllysine-residue (2-methylpropanoyl)transferase] S-(3-methylbutanoyl)dihydrolipoyllysine. 3-Methylbutanoyl-CoA + Enzyme N6-(dihydrolipoyl)lysine <=> CoA + [Dihydrolipoyllysine-residue (2-methylpropanoyl)transferase] S-(3-methylbutanoyl)dihydrolipoyllysine (R04097, EC 2.3.1.168). Catalysed by 2-oxoisovalerate dehydrogenase E2 component (dihydrolipoyl transacylase): XACM_0436.
- 2-Oxoglutarate + Thiamin diphosphate => 3-Carboxy-1-hydroxypropyl-ThPP. 2-Oxoglutarate + Thiamin diphosphate <=> 3-Carboxy-1-hydroxypropyl-ThPP + CO2 (R00621, EC 1.2.4.2). Catalysed by 2-oxoglutarate dehydrogenase E1 component: sucA (XACM_1506).
- 3-Carboxy-1-hydroxypropyl-ThPP + Enzyme N6-(lipoyl)lysine <=> [Dihydrolipoyllysine-residue succinyltransferase] S-succinyldihydrolipoyllysine + Thiamin diphosphate (R03316, EC 1.2.4.2). Catalysed by 2-oxoglutarate dehydrogenase E1 component: sucA.
- Links Thiamin diphosphate + 3-Methyl-2-oxobutanoic acid and 2-Methyl-1-hydroxypropyl-ThPP. 3-Methyl-2-oxobutanoic acid + Thiamin diphosphate <=> 2-Methyl-1-hydroxypropyl-ThPP + CO2 (R07599, EC 1.2.4.4). Catalysed by 2-oxoisovalerate dehydrogenase E1 component subunit alpha: XACM_0439; 2-oxoisovalerate dehydrogenase E1 component subunit beta: XACM_0438.
- Links 2-Methyl-1-hydroxypropyl-ThPP + Enzyme N6-(lipoyl)lysine and Thiamin diphosphate + [Dihydrolipoyllysine-residue (2-methylpropanoyl)transferase] S-(2-methylpropanoyl)dihydrolipoyllysine. 2-Methyl-1-hydroxypropyl-ThPP + Enzyme N6-(lipoyl)lysine <=> [Dihydrolipoyllysine-residue (2-methylpropanoyl)transferase] S-(2-methylpropanoyl)dihydrolipoyllysine + Thiamin diphosphate (R07600, EC 1.2.4.4). Catalysed by 2-oxoisovalerate dehydrogenase E1 component subunit alpha: XACM_0439; 2-oxoisovalerate dehydrogenase E1 component subunit beta: XACM_0438.
- Links Thiamin diphosphate + 4-Methyl-2-oxopentanoate and 3-Methyl-1-hydroxybutyl-ThPP. 4-Methyl-2-oxopentanoate + Thiamin diphosphate <=> 3-Methyl-1-hydroxybutyl-ThPP + CO2 (R07601, EC 1.2.4.4). Catalysed by 2-oxoisovalerate dehydrogenase E1 component subunit alpha: XACM_0439; 2-oxoisovalerate dehydrogenase E1 component subunit beta: XACM_0438.
- Links 3-Methyl-1-hydroxybutyl-ThPP + Enzyme N6-(lipoyl)lysine and Thiamin diphosphate + [Dihydrolipoyllysine-residue (2-methylpropanoyl)transferase] S-(3-methylbutanoyl)dihydrolipoyllysine. 3-Methyl-1-hydroxybutyl-ThPP + Enzyme N6-(lipoyl)lysine <=> [Dihydrolipoyllysine-residue (2-methylpropanoyl)transferase] S-(3-methylbutanoyl)dihydrolipoyllysine + Thiamin diphosphate (R07602, EC 1.2.4.4). Catalysed by 2-oxoisovalerate dehydrogenase E1 component subunit alpha: XACM_0439; 2-oxoisovalerate dehydrogenase E1 component subunit beta: XACM_0438.
- Links Thiamin diphosphate + (S)-3-Methyl-2-oxopentanoic acid and 2-Methyl-1-hydroxybutyl-ThPP. (S)-3-Methyl-2-oxopentanoic acid + Thiamin diphosphate <=> 2-Methyl-1-hydroxybutyl-ThPP + CO2 (R07603, EC 1.2.4.4). Catalysed by 2-oxoisovalerate dehydrogenase E1 component subunit alpha: XACM_0439; 2-oxoisovalerate dehydrogenase E1 component subunit beta: XACM_0438.
- Links 2-Methyl-1-hydroxybutyl-ThPP + Enzyme N6-(lipoyl)lysine and Thiamin diphosphate + [Dihydrolipoyllysine-residue (2-methylpropanoyl)transferase] S-(2-methylbutanoyl)dihydrolipoyllysine. 2-Methyl-1-hydroxybutyl-ThPP + Enzyme N6-(lipoyl)lysine <=> [Dihydrolipoyllysine-residue (2-methylpropanoyl)transferase] S-(2-methylbutanoyl)dihydrolipoyllysine + Thiamin diphosphate (R07604, EC 1.2.4.4). Catalysed by 2-oxoisovalerate dehydrogenase E1 component subunit alpha: XACM_0439; 2-oxoisovalerate dehydrogenase E1 component subunit beta: XACM_0438.
- [Dihydrolipoyllysine-residue succinyltransferase] S-glutaryldihydrolipoyllysine => Enzyme N6-(dihydrolipoyl)lysine + Glutaryl-CoA. Glutaryl-CoA + Enzyme N6-(dihydrolipoyl)lysine <=> CoA + [Dihydrolipoyllysine-residue succinyltransferase] S-glutaryldihydrolipoyllysine (R02571, EC 2.3.1.61). Catalysed by 2-oxoglutarate dehydrogenase E2 component (dihydrolipoamide succinyltransferase): sucB (XACM_1505).
- [Dihydrolipoyllysine-residue succinyltransferase] S-succinyldihydrolipoyllysine => Succinyl-CoA + Enzyme N6-(dihydrolipoyl)lysine. Succinyl-CoA + Enzyme N6-(dihydrolipoyl)lysine <=> CoA + [Dihydrolipoyllysine-residue succinyltransferase] S-succinyldihydrolipoyllysine (R02570, EC 2.3.1.61). Catalysed by 2-oxoglutarate dehydrogenase E2 component (dihydrolipoamide succinyltransferase): sucB.

## Compounds on the reference map, across all species
CO2; Ammonia; Pyruvate; Acetyl-CoA; 2-Oxoglutarate; Glycine; Thiamin diphosphate; Succinyl-CoA; Tetrahydrofolate; 3-Methyl-2-oxobutanoic acid; 5,10-Methylenetetrahydrofolate; 4-Methyl-2-oxopentanoate; 2-Oxoadipate; Glutaryl-CoA; 2-Methylpropanoyl-CoA; (S)-3-Methyl-2-oxopentanoic acid; [Protein]-S8-aminomethyldihydrolipoyllysine; Octanoyl-CoA; Lipoylprotein; Dihydrolipoate; 3-Methylbutanoyl-CoA; Dihydrolipoylprotein; 2-(alpha-Hydroxyethyl)thiamine diphosphate; 3-Carboxy-1-hydroxypropyl-ThPP; Octanoyl-[acp]; [Dihydrolipoyllysine-residue succinyltransferase] S-glutaryldihydrolipoyllysine; Octanoic acid; Enzyme N6-(lipoyl)lysine; Enzyme N6-(dihydrolipoyl)lysine; 3-Methyl-1-hydroxybutyl-ThPP; [Dihydrolipoyllysine-residue (2-methylpropanoyl)transferase] S-(3-methylbutanoyl)dihydrolipoyllysine; 2-Methyl-1-hydroxypropyl-ThPP; [Dihydrolipoyllysine-residue (2-methylpropanoyl)transferase] S-(2-methylpropanoyl)dihydrolipoyllysine; 2-Methyl-1-hydroxybutyl-ThPP; [Dihydrolipoyllysine-residue (2-methylpropanoyl)transferase] S-(2-methylbutanoyl)dihydrolipoyllysine; (S)-2-Methylbutanoyl-CoA; Lipoyl-AMP; (R)-Lipoate; [Dihydrolipoyllysine-residue succinyltransferase] S-succinyldihydrolipoyllysine; [Dihydrolipoyllysine-residue acetyltransferase] S-acetyldihydrolipoyllysine; [Glycine cleavage system H]-N6-octanoyl-L-lysine; [Lipoyl-carrier protein E2]-N6-octanoyl-L-lysine; Dihydrolipoyl-AMP; 4-Carboxy-1-hydroxybutyryl-ThPP

## Modules complete in this genome
- Glycine cleavage system (M00621)
- Pyruvate oxidation, pyruvate => acetyl-CoA (M00307)
- Lipoic acid biosynthesis, plants and bacteria, octanoyl-ACP => dihydrolipoyl-E2/H (M00881)

## Related pathways
- Citrate cycle (TCA cycle); Fatty acid biosynthesis; Glycine, serine and threonine metabolism; Valine, leucine and isoleucine degradation; Lysine degradation; Pyruvate metabolism
